MapMan bin: Coenzyme metabolism > tetrahydrofolate metabolism > tetrahydrofolate (THF) interconversions > 5,10-methenyl-THF synthetase
Species: Salvia bowleyana
Database: MapMan bin assignment (PLAZA 5.0)
Identifier: 7.5.7.3
Parent bin: Coenzyme metabolism > tetrahydrofolate metabolism > tetrahydrofolate (THF) interconversions

Genes assigned to this bin (1):
- SalBow7G0432
